1,4-dihydroxy-2-naphthoate biosynthesis in Trujillonella endophytica

Class: Quinol/quinone metabolism. Proteins placed by automatic annotation (unreviewed entries).

Sub-pathway: 1,4-dihydroxy-2-naphthoate from chorismate
Step 2 of 7: 2-succinyl-5-enolpyruvyl-6-hydroxy-3-cyclohexene-1-carboxylic-acid synthase (EC 2.2.1.9). Genes: menD (SAMN05660991_01129, A0A1H8RIC7)
  isochorismate + 2-oxoglutarate + H(+) = 5-enolpyruvoyl-6-hydroxy-2-succinyl-cyclohex-3-ene-1-carboxylate + CO2 [RHEA:25593]
Step 4 of 7: o-succinylbenzoate synthase (EC 4.2.1.113). Genes: menC (SAMN05660991_01128, A0A1H8RIJ4)
  (1R,6R)-6-hydroxy-2-succinyl-cyclohexa-2,4-diene-1-carboxylate = 2-succinylbenzoate + H2O [RHEA:10196]
Step 6 of 7: 1,4-dihydroxy-2-naphthoyl-CoA synthase (EC 4.1.3.36). Genes: menB (SAMN05660991_04040, A0A1H8W4B9)
  2-succinylbenzoyl-CoA + H(+) = 1,4-dihydroxy-2-naphthoyl-CoA + H2O [RHEA:26562]
